EMBL GEMs Thermus brockianus GE 1: Arginine and proline metabolism
Organism: Thermus brockianus GE 1
29 reactions and 31 genes.
The model file names no subsystems; reactions are grouped by the subsystem or pathway that their identifiers have in BiGG, VMH, KEGG or MetaCyc, so a group may be only a fragment of its pathway.

1. Adenosylmethionine decarboxylase (ADMDC), EC 4.1.1.50
   S-Adenosyl-L-methionine + H+ -> S-Adenosylmethioninamine + CO2  (cytosol)
   Genes: WP_071677527.1 or WP_071677644.1

2. Spermidine synthase (SPMS), EC 2.5.1.16
   S-Adenosylmethioninamine + Putrescine -> 5-Methylthioadenosine + H+ + Spermidine  (cytosol)
   Genes: WP_071677643.1

3. Methylthioadenosine nucleosidase (MTAN), EC 3.2.2.9
   5-Methylthioadenosine + H2O -> 5-Methylthio-D-ribose + Adenine  (cytosol)
   Genes: WP_071677337.1

4. 5-methylthioribose kinase (MTRK), EC 2.7.1.100
   5-Methylthio-D-ribose + ATP -> ADP + H+ + 5-Methylthio-5-deoxy-D-ribose 1-phosphate  (cytosol)

5. 5-methylthioribose-1-phosphate isomerase (MTRI), EC 5.3.1.23
   5-Methylthio-5-deoxy-D-ribose 1-phosphate <-> 5-Methylthio-5-deoxy-D-ribulose 1-phosphate  (cytosol)
   Genes: WP_071676512.1

6. 5-Methylthio-5-deoxy-D-ribulose 1-phosphate dehydratase (MDRPD), EC 4.2.1.109
   5-Methylthio-5-deoxy-D-ribulose 1-phosphate -> H2O + 2,3-diketo-5-methylthio-1-phosphopentane  (cytosol)

7. 2,3-diketo-5-methylthio-1-phosphopentane degradation reaction (DKMPPD3)
   3 H2O + 2 Nicotinamide adenine dinucleotide + 2,3-diketo-5-methylthio-1-phosphopentane -> Formate + 4 H+ + 2 Nicotinamide adenine dinucleotide - reduced + Phosphate + 2-keto-4-methylthiobutyrate  (cytosol)

8. 2-keto-4-methylthiobutyrate transamination (UNK3), EC 2.6.1.5, 2.6.1.57
   L-Glutamate + 2-keto-4-methylthiobutyrate -> 2-Oxoglutarate + L-Methionine  (cytosol)
   Genes: WP_018111466.1

9. 4-aminobutyrate transaminase (ABTA), EC 2.6.1.19
   4-Aminobutanoate + 2-Oxoglutarate -> L-Glutamate + Succinic semialdehyde  (cytosol)
   Genes: WP_071676162.1 or WP_071676251.1 or WP_071677837.1

10. N-acetylglutamate synthase (ACGS), EC 2.3.1.1
   Acetyl-CoA + L-Glutamate -> N-Acetyl-L-glutamate + Coenzyme A + H+  (cytosol)
   Genes: WP_071677144.1 or WP_071677686.1

11. Acetylglutamate kinase (ACGK), EC 2.7.2.8
   N-Acetyl-L-glutamate + ATP -> N-Acetyl-L-glutamyl 5-phosphate + ADP  (cytosol)
   Genes: WP_071676806.1 or WP_071676903.1

12. N-acetyl-g-glutamyl-phosphate reductase (AGPR), EC 1.2.1.38
   N-Acetyl-L-glutamate 5-semialdehyde + Nicotinamide adenine dinucleotide phosphate + Phosphate <-> N-Acetyl-L-glutamyl 5-phosphate + H+ + Nicotinamide adenine dinucleotide phosphate - reduced  (cytosol)
   Genes: WP_071676807.1 or WP_071677685.1

13. Acetylornithine transaminase (ACOTA), EC 2.6.1.11
   N2-Acetyl-L-ornithine + 2-Oxoglutarate <-> N-Acetyl-L-glutamate 5-semialdehyde + L-Glutamate  (cytosol)
   Genes: WP_071676162.1

14. Glutamate 5-kinase (GLU5K), EC 2.7.2.11
   ATP + L-Glutamate -> ADP + L-Glutamate 5-phosphate  (cytosol)
   Genes: WP_071676981.1

15. Glutamate-5-semialdehyde dehydrogenase (G5SD), EC 1.2.1.41
   L-Glutamate 5-phosphate + H+ + Nicotinamide adenine dinucleotide phosphate - reduced -> L-Glutamate 5-semialdehyde + Nicotinamide adenine dinucleotide phosphate + Phosphate  (cytosol)
   Genes: WP_071676980.1

16. L-glutamate 5-semialdehyde dehydratase (spontaneous) (G5SADs)
   L-Glutamate 5-semialdehyde -> 1-Pyrroline-5-carboxylate + H+ + H2O  (cytosol)
   Genes: none (spontaneous)

17. 1-pyrroline-5-carboxylate dehydrogenase (P5CD), EC 1.5.1.12
   1-Pyrroline-5-carboxylate + 2 H2O + Nicotinamide adenine dinucleotide -> L-Glutamate + H+ + Nicotinamide adenine dinucleotide - reduced  (cytosol)
   Genes: WP_071677240.1

18. Pyrroline-5-carboxylate reductase (P5CR), EC 1.5.1.2
   1-Pyrroline-5-carboxylate + 2 H+ + Nicotinamide adenine dinucleotide phosphate - reduced -> Nicotinamide adenine dinucleotide phosphate + L-Proline  (cytosol)
   Genes: WP_071676427.1

19. Succinate-semialdehyde dehydrogenase (NAD) (SSALx), EC 1.2.1.24
   H2O + Nicotinamide adenine dinucleotide + Succinic semialdehyde -> 2 H+ + Nicotinamide adenine dinucleotide - reduced + Succinate  (cytosol)
   Genes: WP_008630530.1

20. Ornithine transaminase (ORNTA), EC 2.6.1.13
   2-Oxoglutarate + Ornithine -> L-Glutamate + L-Glutamate 5-semialdehyde  (cytosol)
   Genes: WP_071676315.1

21. Putrescine Transaminase (PTRCTA), EC 2.6.1.82
   2-Oxoglutarate + Putrescine -> 4-Aminobutanal + L-Glutamate  (cytosol)
   Genes: WP_071676315.1

22. Aminobutyraldehyde dehydrogenase (ABUTD), EC 1.2.1.3
   4-Aminobutanal + H2O + Nicotinamide adenine dinucleotide -> 4-Aminobutanoate + 2 H+ + Nicotinamide adenine dinucleotide - reduced  (cytosol)
   Genes: WP_071677857.1

23. Carbamoyl-phosphate synthase (glutamine-hydrolysing) (CBPS), EC 6.3.5.5
   2 ATP + L-Glutamine + H2O + Bicarbonate -> 2 ADP + Carbamoyl phosphate + L-Glutamate + 2 H+ + Phosphate  (cytosol)
   Genes: WP_071677145.1 or (WP_071677145.1 and WP_071677815.1)

24. Ornithine carbamoyltransferase (OCBT), EC 2.1.3.3
   Carbamoyl phosphate + Ornithine <-> L-Citrulline + H+ + Phosphate  (cytosol)
   Genes: WP_071677683.1

25. Argininosuccinate synthase (ARGSS), EC 6.3.4.5
   L-Aspartate + ATP + L-Citrulline -> AMP + N(omega)-(L-Arginino)succinate + H+ + Diphosphate  (cytosol)
   Genes: WP_071676304.1 or WP_071677142.1

26. Argininosuccinate lyase (ARGSL), EC 4.3.2.1
   N(omega)-(L-Arginino)succinate <-> L-Arginine + Fumarate  (cytosol)
   Genes: WP_071676304.1 or WP_071677143.1

27. Arginine decarboxylase (ARGDC), EC 4.1.1.19
   L-Arginine + H+ -> Agmatine + CO2  (cytosol)
   Genes: WP_071676927.1

28. Agmatinase (AGMT), EC 3.5.3.11
   Agmatine + H2O -> Putrescine + Urea  (cytosol)
   Genes: WP_071676292.1

29. Ornithine cyclodeaminase (ORNCD), EC 4.3.1.12
   Ornithine -> Ammonium + L-Proline  (cytosol)
   Genes: WP_071677725.1